Bacteriochlorophyll biosynthesis in Desmonostoc muscorum LEGE 12446

Class: Porphyrin-containing compound metabolism. Proteins placed by automatic annotation (unreviewed entries).

Member: ferredoxin:protochlorophyllide reductase (ATP-dependent) (EC 1.3.7.7). Genes: chlB (IQ276_23005, A0A8J6ZQN4)
  chlorophyllide a + oxidized 2[4Fe-4S]-[ferredoxin] + 2 ADP + 2 phosphate = protochlorophyllide a + reduced 2[4Fe-4S]-[ferredoxin] + 2 ATP + 2 H2O [RHEA:28202]
